Molybdopterin biosynthesis in Paenibacillus xerothermodurans

Class: Cofactor biosynthesis. Proteins placed by automatic annotation (unreviewed entries).

Member: molybdopterin molybdotransferase (EC 2.10.1.1). Genes: CBW46_011785 (A0A2W1N8V9), CBW46_007375 (A0A2W1NTX9)
  adenylyl-molybdopterin + molybdate = Mo-molybdopterin + AMP + H(+) [RHEA:35047]
Member: GTP 3',8-cyclase (EC 4.1.99.22). Genes: moaA (CBW46_005600, A0A2W1P429)
  GTP + AH2 + S-adenosyl-L-methionine = (8S)-3',8-cyclo-7,8-dihydroguanosine 5'-triphosphate + 5'-deoxyadenosine + L-methionine + A + H(+) [RHEA:49576]
Member: cyclic pyranopterin monophosphate synthase (EC 4.6.1.17). Genes: moaC (CBW46_011795, A0A2W1N8C6)
  (8S)-3',8-cyclo-7,8-dihydroguanosine 5'-triphosphate = cyclic pyranopterin phosphate + diphosphate [RHEA:49580]
Other members. Genes: CBW46_011790 (A0A2W1P165)
